MapMan bin: Protein modification > phosphorylation > protein serine/threonine phosphatase superfamily > PPM/PP2C Mn/Mg-dependent phosphatase families > clade G phosphatase (DBP)
Species: Physcomitrium patens
Database: MapMan bin assignment (MapMan store resource 542)
Identifier: 18.4.25.2.7
Parent bin: Protein modification > phosphorylation > protein serine/threonine phosphatase superfamily > PPM/PP2C Mn/Mg-dependent phosphatase families

Genes assigned to this bin (4):
pp3c2_10660v3.1, pp3c25_12860v3.1, pp3c1_24090v3.1, pp3c6_3580v3.1
